Organism: Erigeron canadensis
Source: MapMan bin assignment (PLAZA 5.0)

Genes assigned to this bin (3):
- ECA247G0951
- ECA233G0786
- ECA247G3347

MapMan bin: Protein translocation > nucleus > nucleocytoplasmic transport > nuclear pore complex (NPC) > inner ring > scaffold nucleoporin (NUP155)
Identifier: 23.5.1.1.2.3
Parent bin: Protein translocation > nucleus > nucleocytoplasmic transport > nuclear pore complex (NPC) > inner ring
